A KEGG organism pathway
Organism: Monoraphidium neglectum (Eukaryotes > Plants > Green algae > Chlorophyceae)
Genes are placed on KEGG's reference pathway by orthology. The organism may not use every step.

Reactions
* Acetyl-CoA <=> Acetoacetyl-CoA. 2 Acetyl-CoA <=> CoA + Acetoacetyl-CoA (R00238, EC 2.3.1.9). Catalysed by acetyl-CoA C-acetyltransferase: MNEG_7686.
* (S)-3-Hydroxy-3-methylglutaryl-CoA => Acetoacetate + Acetyl-CoA. (S)-3-Hydroxy-3-methylglutaryl-CoA <=> Acetyl-CoA + Acetoacetate (R01360, EC 4.1.3.4). Catalysed by hydroxymethylglutaryl-CoA lyase: MNEG_13165.
* L-Glutamate => 4-Aminobutanoate. L-Glutamate <=> 4-Aminobutanoate + CO2 (R00261, EC 4.1.1.15). Catalysed by glutamate decarboxylase: MNEG_0626, MNEG_6200.
* 4-Hydroxybutanoic acid <=> Succinate semialdehyde. 4-Hydroxybutanoic acid + NADP+ <=> Succinate semialdehyde + H+ + NADPH (R09281, EC 1.1.1.-). Catalysed by glyoxylate/succinic semialdehyde reductase: MNEG_7574, MNEG_9191.

The pathway described above: Butanoate metabolism - Monoraphidium neglectum
KEGG pathway mng00650
Class: Metabolism > Carbohydrate metabolism
